MapMan bin: Lipid metabolism > phytosterol biosynthesis > plant sterol pathway > sterol delta8-delta7 isomerase
Species: Triticum dicoccoides
Database: MapMan bin assignment (PLAZA 5.0)
Identifier: 5.5.1.4
Parent bin: Lipid metabolism > phytosterol biosynthesis > plant sterol pathway

Genes assigned to this bin (6):
TRIDC4AG061850 TRIDC7AG008130 TRIDC5AG000900 LOC119274819 LOC119267007 LOC119307201
